Target: ENDOG
Organism: Homo sapiens
Evidence: text mining, prediction, high-throughput screens or automatic expansion of pathway diagrams; not curated as such by hand
Identifier: Q14249
Protein name: Endonuclease G, mitochondrial

Text-mined or predicted regulation:
1. Transcription factors without a cited paper, each regulates transcription of ENDOG: CTCF [ENCODE-proximal, PAZAR, DoRothEA confidence D]; E2F4, ETS1, FOS [PAZAR, DoRothEA confidence D]; ESR2 [HOCOMOCO, ReMap, DoRothEA confidence C]; NRF1 [ENCODE-proximal]